One subsystem of Path2Models BMID000000140895, a genome-scale metabolic model of Caldicellulosiruptor kristjanssonii (strain ATCC 700853 / DSM 12137 / I77R1B): 26 reactions and 23 genes.
The model assigns no subsystems; reactions are grouped by the KEGG pathway of their KEGG reaction, so a group may be only a fragment of its pathway. Arrows are two-way because the pipeline did not curate directions.

1. ATP:alpha-D-glucose 6-phosphotransferase, EC 2.7.1.1, 2.7.1.2
   H(+) + alpha-D-glucose 6-phosphate(2-) + ADP <=> ATP + alpha-D-glucose  (intracellular)
   Genes: Calkr_2045

2. alpha-D-Glucose 6-phosphate phosphohydrolase, EC 3.1.3.9
   H2O + alpha-D-glucose 6-phosphate(2-) <=> phosphate + alpha-D-glucose  (intracellular)
   Genes: Calkr_2045

3. UTP:alpha-D-glucose-1-phosphate uridylyltransferase, EC 2.7.7.9
   H(+) + diphosphate(3-) + UDP-D-glucose(2-) <=> H(+) + UTP (3-) + alpha-D-glucose 1-phosphate(2-)  (intracellular)
   Genes: Calkr_1134 or MetaCyc_GI3P_1159_MONOMER

4. UDP-glucose:alpha-D-galactose-1-phosphate uridylyltransferase, EC 2.7.7.12
   alpha-D-galactose 1-phosphate(2-) + UDP-D-glucose(2-) <=> alpha-D-glucose 1-phosphate(2-) + UDP-alpha-D-galactose  (intracellular)
   Genes: Calkr_0943 or MetaCyc_GI3P_966_MONOMER

5. alpha-D-Glucose 1-phosphate 1,6-phosphomutase, EC 5.4.2.10, 5.4.2.2, 5.4.2.5, 5.4.2.6, 5.4.2.8
   alpha-D-glucose 6-phosphate(2-) <=> alpha-D-glucose 1-phosphate(2-)  (intracellular)
   Genes: MetaCyc_GI3P_540_MONOMER or MetaCyc_GI3P_1812_MONOMER

6. UDP-glucose 4-epimerase, EC 5.1.3.2
   UDP-D-glucose(2-) <=> UDP-alpha-D-galactose  (intracellular)
   Genes: Calkr_0945 or Calkr_1131 or MetaCyc_GI3P_968_MONOMER

7. UTP:alpha-D-galactose-1-phosphate uridylyltransferase, EC 2.7.7.10
   H(+) + diphosphate(3-) + UDP-alpha-D-galactose <=> H(+) + UTP (3-) + alpha-D-galactose 1-phosphate(2-)  (intracellular)
   Genes: Calkr_0943

8. ATP:D-galactose 1-phosphotransferase, EC 2.7.1.6
   H(+) + alpha-D-galactose 1-phosphate(2-) + ADP <=> ATP + D-galactopyranose  (intracellular)
   Genes: Calkr_0944

9. R03634, EC 3.2.1.22
   raffinose + D-galactopyranose <=> stachyose + H2O  (intracellular)
   Genes: Calkr_0532 or Calkr_1093 or Calkr_1843

10. R05549, EC 3.2.1.22
   melibiose + D-galactopyranose <=> manninotriose + H2O  (intracellular)
   Genes: Calkr_0532 or Calkr_1093 or Calkr_1843

11. Raffinose galactohydrolase, EC 3.2.1.22
   H2O + raffinose <=> sucrose + D-galactopyranose  (intracellular)
   Genes: Calkr_0532 or Calkr_1093 or Calkr_1843

12. Galactosylglycerol galactohydrolase, EC 3.2.1.22
   H2O + 3-beta-D-galactosyl-sn-glycerol <=> alditol + D-galactopyranose  (intracellular)
   Genes: Calkr_0532 or Calkr_1093 or Calkr_1843

13. Epimelibiose galactohydrolase, EC 3.2.1.22
   H2O + Epimelibiose <=> D-mannopyranose + D-galactopyranose  (intracellular)
   Genes: Calkr_0532 or Calkr_1093 or Calkr_1843

14. Melibiitol galactohydrolase, EC 3.2.1.22
   H2O + 1-O-β-D-glucopyranosyl-D-mannitol <=> D-glucitol + D-galactopyranose  (intracellular)
   Genes: Calkr_0532 or Calkr_1093 or Calkr_1843

15. 3-O-alpha-D-Galactosyl-1D-myo-inositol galactohydrolase, EC 3.2.1.22
   H2O + alpha-D-galactosyl-(1->3)-1D-myo-inositol <=> myo-inositol + D-galactopyranose  (intracellular)
   Genes: Calkr_0532 or Calkr_1093 or Calkr_1843

16. Galactan galactohydrolase, EC 3.2.1.23
   H2O + galactan <=> galactan + D-galactopyranose  (intracellular)
   Genes: Calkr_0773

17. melibiose galactohydrolase, EC 3.2.1.20, 3.2.1.22
   melibiose + H2O <=> D-glucopyranose + D-galactopyranose  (intracellular)
   Genes: Calkr_0532 or Calkr_1093 or Calkr_1843

18. sucrose glucohydrolase, EC 3.2.1.10, 3.2.1.20, 3.2.1.26, 3.2.1.48
   sucrose + H2O <=> beta-D-fructofuranose + D-glucopyranose  (intracellular)
   Genes: Calkr_0143

19. UTP:D-Tagatose 6-phosphate 1-phosphotransferase, EC 2.7.1.11
   2 H(+) + D-tagatose 1,6-bisphosphate + UDP <=> UTP (3-) + D-tagatofuranose 6-phosphate(2-)  (intracellular)
   Genes: Calkr_0849 or Calkr_1246

20. ATP:D-tagatose-6-phosphate 1-phosphotransferase, EC 2.7.1.11, 2.7.1.144, 2.7.1.145, 2.7.1.56
   H(+) + D-tagatose 1,6-bisphosphate + ADP <=> ATP + D-tagatofuranose 6-phosphate(2-)  (intracellular)
   Genes: Calkr_0849 or Calkr_1246 or MetaCyc_GI3P_139_MONOMER

21. CTP:D-Tagatose 6-phosphate 1-phosphotransferase, EC 2.7.1.11
   2 H(+) + D-tagatose 1,6-bisphosphate + CDP <=> CTP(3-) + D-tagatofuranose 6-phosphate(2-)  (intracellular)
   Genes: Calkr_0849 or Calkr_1246

22. ITP:D-Tagatose 6-phosphate 1-phosphotransferase, EC 2.7.1.11
   2 H(+) + D-tagatose 1,6-bisphosphate + IDP <=> ITP(3-) + D-tagatofuranose 6-phosphate(2-)  (intracellular)
   Genes: Calkr_0849 or Calkr_1246

23. D-Galactose 6-phosphate ketol-isomerase, EC 5.3.1.26
   D-tagatofuranose 6-phosphate(2-) <=> D-galactose 6-phosphate  (intracellular)
   Genes: MetaCyc_GI3P_607_MONOMER

24. Lactose 6-phosphate 6-phosphogalactohydrolase, EC 3.2.1.85
   H2O + lactose 6-phosphate <=> beta-D-glucose + D-galactose 6-phosphate  (intracellular)
   Genes: MetaCyc_GI3P_2261_MONOMER

25. D-tagatose 1,6-bisphosphate D-glyceraldehyde-3-phosphate-lyase (glycerone-phosphate-forming), EC 4.1.2.40
   D-tagatose 1,6-bisphosphate <=> D-glyceraldehyde 3-phosphate + glycerone phosphate  (intracellular)
   Genes: MetaCyc_GI3P_2036_MONOMER

26. N-acetyl-D-galactosamine 6-phosphate amidohydrolase, EC 3.5.1.25
   H2O + N-acetyl-D-galactosamine 6-phosphate <=> acetate + D-galactosamine 6-phosphate  (intracellular)
   Genes: MetaCyc_GI3P_2099_MONOMER

Genes: Calkr_2045, Calkr_1134, MetaCyc_GI3P_1159_MONOMER, Calkr_0532, Calkr_1093, Calkr_1843, Calkr_0849, Calkr_1246, MetaCyc_GI3P_139_MONOMER, Calkr_0945, Calkr_1131, MetaCyc_GI3P_968_MONOMER, Calkr_0943, MetaCyc_GI3P_966_MONOMER, Calkr_0944, Calkr_0773, Calkr_0143, MetaCyc_GI3P_607_MONOMER, MetaCyc_GI3P_2261_MONOMER, MetaCyc_GI3P_2036_MONOMER, MetaCyc_GI3P_2099_MONOMER, MetaCyc_GI3P_540_MONOMER, MetaCyc_GI3P_1812_MONOMER

Subsystem: Galactose metabolism